L-isoleucine biosynthesis in Bordetella pertussis Tohama I

Class: Amino-acid biosynthesis. Proteins placed by automatic annotation (unreviewed entries).

Sub-pathway: 2-oxobutanoate from L-threonine
Step 1 of 1: threonine ammonia-lyase (EC 4.3.1.19). Genes: ilvA (BP0139, Q7W0I4)
  L-threonine = 2-oxobutanoate + NH4(+) [RHEA:22108]

Sub-pathway: L-isoleucine from 2-oxobutanoate
Step 1 of 4: acetolactate synthase (EC 2.2.1.6). Genes: BP0467 (Q7VSF8), ilvH (BP0790, Q7VZU5), ilvI (BP0789, Q7VZU6)
  2 pyruvate + H(+) = (2S)-2-acetolactate + CO2 [RHEA:25249]
Step 4 of 4: branched-chain-amino-acid transaminase (EC 2.6.1.42). Genes: BP3571 (Q7VTG9)
  L-leucine + 2-oxoglutarate = 4-methyl-2-oxopentanoate + L-glutamate [RHEA:18321]
  L-isoleucine + 2-oxoglutarate = (S)-3-methyl-2-oxopentanoate + L-glutamate [RHEA:24801]
  L-valine + 2-oxoglutarate = 3-methyl-2-oxobutanoate + L-glutamate [RHEA:24813]
Step 4 of 4: branched-chain-amino-acid transaminase (EC 2.6.1.42). Genes: ilvE (BP3398, Q7VTV5)
  L-leucine + 2-oxoglutarate = 4-methyl-2-oxopentanoate + L-glutamate [RHEA:18321]
  L-valine + 2-oxoglutarate = 3-methyl-2-oxobutanoate + L-glutamate [RHEA:24813]
  L-isoleucine + 2-oxoglutarate = (S)-3-methyl-2-oxopentanoate + L-glutamate [RHEA:24801]
